Organism: Manihot esculenta
Source: MapMan bin assignment (MapMan store resource 540)

Genes assigned to this bin (2):
- LOC110601577 (phosphoglucomutase, cytoplasmic)
- LOC110605118 (phosphoglucomutase, cytoplasmic)

MapMan bin: Carbohydrate metabolism > sucrose metabolism > biosynthesis > cytosolic phosphoglucomutase
Identifier: 3.1.2.5
Parent bin: Carbohydrate metabolism > sucrose metabolism > biosynthesis
